A KEGG organism pathway
Organism: Sciurus vulgaris (Eurasian red squirrel)
The steps and any description are KEGG's general ones. This genome's genes are matched to them by orthology.
Only part of this genome's gene assignments is listed here.

## Reactions
  Aldophosphamide => 4-Glutathionyl cyclophosphamide. Aldophosphamide + Glutathione <=> 4-Glutathionyl cyclophosphamide + H2O (R08280, EC 2.5.1.18). Catalysed by prostaglandin-H2 D-isomerase / glutathione transferase: HPGDS (306670174).
  Lidocaine (JP19/USP/INN) => Monoethylglycinexylidide. Lidocaine <=> Monoethylglycinexylidide (R08293, EC 1.14.14.1). Catalysed by cytochrome P450 family 1 subfamily A2: CYP1A2 (306654090).
  Lidocaine (JP19/USP/INN) => 3-Hydroxylidocaine. Lidocaine + NADPH + Oxygen + H+ <=> 3-Hydroxylidocaine + NADP+ + H2O (R08294, EC 1.14.14.1). Catalysed by cytochrome P450 family 1 subfamily A2: CYP1A2.
  Citalopram aldehyde => Citalopram propionic acid. Citalopram aldehyde + H2O + Oxygen <=> Citalopram propionic acid + Hydrogen peroxide (R08349, EC 1.2.3.1). Catalysed by aldehyde oxidase: ACX6B4_019711 (306657279), AOX1 (306657280), ACX6B4_019713 (306657281).

Name of this pathway: Drug metabolism - cytochrome P450 - Sciurus vulgaris (Eurasian red squirrel)
KEGG pathway svul00982
Class: Metabolism > Xenobiotics biodegradation and metabolism
